FAD biosynthesis in Psychromicrobium lacuslunae

Class: Cofactor biosynthesis. Proteins placed by automatic annotation (unreviewed entries).

Sub-pathway: FAD from FMN
Step 1 of 1: FAD synthase (EC 2.7.7.2); riboflavin kinase (EC 2.7.1.26). Genes: UM93_01565 (A0A0D4BWR7)
  FMN + ATP + H(+) = FAD + diphosphate [RHEA:17237]
  riboflavin + ATP = FMN + ADP + H(+) [RHEA:14357]
